Organism: Chara braunii
Source: MapMan bin assignment (PLAZA 5.0)

Genes assigned to this bin (1):
- CBR_g17903

MapMan bin: Chromatin organisation > nucleosome remodeling > INO80 chromatin remodeling complex > component IES2
Identifier: 12.4.3.5
Parent bin: Chromatin organisation > nucleosome remodeling > INO80 chromatin remodeling complex
